L-serine biosynthesis in Drosophila persimilis

Class: Amino-acid biosynthesis. Proteins placed by automatic annotation (unreviewed entries).

Sub-pathway: L-serine from 3-phospho-D-glycerate
Step 2 of 3: phosphoserine transaminase (EC 2.6.1.52). Genes: Dper\GL13880 (Dper_GL13880, B4GPH5)
  O-phospho-L-serine + 2-oxoglutarate = 3-phosphooxypyruvate + L-glutamate [RHEA:14329]
  4-(phosphooxy)-L-threonine + 2-oxoglutarate = (R)-3-hydroxy-2-oxo-4-phosphooxybutanoate + L-glutamate [RHEA:16573]

Not placed at a step:
Other members. Genes: Dper\GL22628 (Dper_GL22628, B4H1L4)
